Organism: Homo sapiens

Predicted complexes listed under this subunit:
FUT1, [this subunit] [hu.MAP3]
[this subunit], CST11 [hu.MAP3]

Subunit: SCNN1A